Plant reproduction > fertilization > gamete fusion factor (DMP8-9)
Lotus japonicus, MapMan bin assignment (MapMan store resource 543)

Identifier: 28.3.3
Parent bin: Plant reproduction > fertilization

Genes assigned to this bin (2):
- lotjagi1g1v0504300
- lotjagi1g1v0504000
